Pathway: Cyanoamino acid metabolism - Lactobacillus gasseri ATCC 33323
KEGG pathway lga00460
Organism: Lactobacillus gasseri ATCC 33323 (Prokaryotes > Bacteria > Bacilli > Lactobacillus)
Projected from a reference pathway through KEGG orthologs, so not all of it need apply to this organism.
Class: Metabolism > Metabolism of other amino acids

Reactions
- L-Aspartate => L-Asparagine. ATP + L-Aspartate + Ammonia <=> AMP + Diphosphate + L-Asparagine (R00483, EC 6.3.1.1). Catalysed by aspartate--ammonia ligase: LGAS_1786.
- L-Asparagine => L-Aspartate. L-Asparagine + H2O <=> L-Aspartate + Ammonia (R00485, EC 3.5.1.1). Catalysed by L-asparaginase: LGAS_0851.
- Dhurrin => (S)-4-Hydroxymandelonitrile. Dhurrin + H2O <=> (S)-4-Hydroxymandelonitrile + beta-D-Glucose (R10035, EC 3.2.1.21). Catalysed by beta-glucosidase: LGAS_0397.
- Glycine <=> L-Serine. 5,10-Methylenetetrahydrofolate + Glycine + H2O <=> Tetrahydrofolate + L-Serine (R00945, EC 2.1.2.1). Catalysed by glycine hydroxymethyltransferase: LGAS_0256.
- Prunasin => Mandelonitrile. Prunasin + H2O <=> Mandelonitrile + D-Glucose (R02558, EC 3.2.1.21). Catalysed by beta-glucosidase: LGAS_0397.
- Amygdalin => Prunasin. Prunasin + D-Glucose <=> Amygdalin + H2O (R02985, EC 3.2.1.21). Catalysed by beta-glucosidase: LGAS_0397.
- Lotaustralin => (2R)-2-Hydroxy-2-methylbutanenitrile. Lotaustralin + H2O <=> (2R)-2-Hydroxy-2-methylbutanenitrile + beta-D-Glucose (R10039, EC 3.2.1.21). Catalysed by beta-glucosidase: LGAS_0397.
- Linamarin => Acetone cyanohydrin. Linamarin + H2O <=> Acetone cyanohydrin + beta-D-Glucose (R10040, EC 3.2.1.21). Catalysed by beta-glucosidase: LGAS_0397.
